# Glycolysis / Gluconeogenesis - Listeria ivanovii subsp. ivanovii PAM 55
KEGG pathway liv00010
Organism: Listeria ivanovii subsp. ivanovii PAM 55 (Prokaryotes > Bacteria > Bacilli > Listeria)
Genes are placed on KEGG's reference pathway by orthology. The organism may not use every step.
Class: Metabolism > Carbohydrate metabolism

Glycolysis is the process of converting glucose into pyruvate and generating small amounts of ATP (energy) and NADH (reducing power). It is a central pathway that produces important precursor metabolites: six-carbon compounds of glucose-6P and fructose-6P and three-carbon compounds of glycerone-P, glyceraldehyde-3P, glycerate-3P, phosphoenolpyruvate, and pyruvate. Acetyl-CoA, another important precursor metabolite, is produced by oxidative decarboxylation of pyruvate. When the enzyme genes of this pathway are examined in completely sequenced genomes, the reaction steps of three-carbon compounds from glycerone-P to pyruvate form a conserved core module, which is found in almost all organisms and which sometimes contains operon structures in bacterial genomes. Gluconeogenesis is a synthesis pathway of glucose from noncarbohydrate precursors. It is essentially a reversal of glycolysis with minor variations of alternative paths.

Glycolysis (Embden-Meyerhof pathway), glucose => pyruvate (module M00001, complete in this genome)
Step 1: alpha-D-Glucose => alpha-D-Glucose 6-phosphate. ATP + alpha-D-Glucose <=> ADP + alpha-D-Glucose 6-phosphate (R01786, EC 2.7.1.2). Catalysed by glucokinase: LIV_0439, LIV_1290.
Step 2: alpha-D-Glucose 6-phosphate <=> D-Fructose 6-phosphate (R13199, EC 5.3.1.9). Catalysed by glucose-6-phosphate isomerase: pgi (LIV_2278).
Step 3: D-Fructose 6-phosphate => D-Fructose 1,6-bisphosphate. ATP + D-Fructose 6-phosphate <=> ADP + D-Fructose 1,6-bisphosphate (R00756, EC 2.7.1.11). Catalysed by 6-phosphofructokinase 1: pfk (LIV_1527).
Step 4: D-Fructose 1,6-bisphosphate <=> Glycerone phosphate + D-Glyceraldehyde 3-phosphate (R01068, EC 4.1.2.13). Catalysed by fructose-bisphosphate aldolase, class II: LIV_0293, LIV_2125, LIV_2126.
Step 5: Glycerone phosphate <=> D-Glyceraldehyde 3-phosphate. D-Glyceraldehyde 3-phosphate <=> Glycerone phosphate (R01015, EC 5.3.1.1). Catalysed by triosephosphate isomerase (TIM): tpi (LIV_2362).
Step 6: D-Glyceraldehyde 3-phosphate <=> 3-Phospho-D-glyceroyl phosphate. D-Glyceraldehyde 3-phosphate + Orthophosphate + NAD+ <=> 3-Phospho-D-glyceroyl phosphate + NADH + H+ (R01061, EC 1.2.1.12). Catalysed by glyceraldehyde 3-phosphate dehydrogenase (phosphorylating): gap (LIV_2364).
Step 7: 3-Phospho-D-glyceroyl phosphate <=> 3-Phospho-D-glycerate. ATP + 3-Phospho-D-glycerate <=> ADP + 3-Phospho-D-glyceroyl phosphate (R01512, EC 2.7.2.3). Catalysed by phosphoglycerate kinase: pgk (LIV_2363).
Step 8: 3-Phospho-D-glycerate <=> 2-Phospho-D-glycerate. 2-Phospho-D-glycerate <=> 3-Phospho-D-glycerate (R01518, EC 5.4.2.11, 5.4.2.12). Catalysed by 2,3-bisphosphoglycerate-dependent phosphoglycerate mutase: LIV_2192; 2,3-bisphosphoglycerate-independent phosphoglycerate mutase: pgm (LIV_2361).
Step 9: 2-Phospho-D-glycerate <=> Phosphoenolpyruvate. 2-Phospho-D-glycerate <=> Phosphoenolpyruvate + H2O (R00658, EC 4.2.1.11). Catalysed by enolase 1/2/3: eno (LIV_2360).
Step 10: Phosphoenolpyruvate => Pyruvate. ATP + Pyruvate <=> ADP + Phosphoenolpyruvate (R00200, EC 2.7.1.40). Catalysed by pyruvate kinase: pykA (LIV_1526).

Pyruvate oxidation, pyruvate => acetyl-CoA (module M00307, complete in this genome)
Step 1: Pyruvate + Thiamin diphosphate => 2-(alpha-Hydroxyethyl)thiamine diphosphate. Pyruvate + Thiamin diphosphate <=> 2-(alpha-Hydroxyethyl)thiamine diphosphate + CO2 (R00014, EC 1.2.4.1). Catalysed by pyruvate dehydrogenase E1 component subunit alpha: pdhA (LIV_0997); pyruvate dehydrogenase E1 component subunit beta: PdhB (LIV_0998).
Step 2: 2-(alpha-Hydroxyethyl)thiamine diphosphate + Enzyme N6-(lipoyl)lysine <=> [Dihydrolipoyllysine-residue acetyltransferase] S-acetyldihydrolipoyllysine + Thiamin diphosphate (R03270, EC 1.2.4.1). Catalysed by pyruvate dehydrogenase E1 component subunit alpha: pdhA; pyruvate dehydrogenase E1 component subunit beta: PdhB.
Step 3: [Dihydrolipoyllysine-residue acetyltransferase] S-acetyldihydrolipoyllysine <=> Acetyl-CoA + Enzyme N6-(dihydrolipoyl)lysine. Acetyl-CoA + Enzyme N6-(dihydrolipoyl)lysine <=> CoA + [Dihydrolipoyllysine-residue acetyltransferase] S-acetyldihydrolipoyllysine (R02569, EC 2.3.1.12). Catalysed by pyruvate dehydrogenase E2 component (dihydrolipoyllysine-residue acetyltransferase): pdhC (LIV_0999).
* Alternative to steps 1-3: Pyruvate => Acetyl-CoA. Pyruvate + CoA + NAD+ <=> Acetyl-CoA + CO2 + NADH + H+ (R00209, EC 1.2.1.104). Catalysed by pyruvate dehydrogenase E1 component subunit alpha: pdhA; pyruvate dehydrogenase E1 component subunit beta: PdhB; dihydrolipoyl dehydrogenase: PdhD (LIV_1000), LIV_1322; pyruvate dehydrogenase E2 component (dihydrolipoyllysine-residue acetyltransferase): pdhC. Alternatively: 2 Reduced ferredoxin + Acetyl-CoA + CO2 + 2 H+ <=> 2 Oxidized ferredoxin + Pyruvate + CoA (R01196, EC 1.2.7.1). Catalysed by pyruvate-ferredoxin/flavodoxin oxidoreductase: nifJ (LIV_0767). Alternatively: Pyruvate + CoA + Oxidized flavodoxin <=> Acetyl-CoA + CO2 + Reduced flavodoxin (R10866, EC 1.2.8.1). Catalysed by pyruvate-ferredoxin/flavodoxin oxidoreductase: nifJ.
Step 4: Enzyme N6-(dihydrolipoyl)lysine <=> Enzyme N6-(lipoyl)lysine. Enzyme N6-(dihydrolipoyl)lysine + NAD+ <=> Enzyme N6-(lipoyl)lysine + NADH + H+ (R07618, EC 1.8.1.4). Catalysed by dihydrolipoyl dehydrogenase: PdhD, LIV_1322.

Further reactions
* D-Fructose 1,6-bisphosphate => D-Fructose 6-phosphate. D-Fructose 1,6-bisphosphate + H2O <=> D-Fructose 6-phosphate + Orthophosphate (R00762, EC 3.1.3.11). Catalysed by fructose-1,6-bisphosphatase III: fbp (LIV_0768).
* alpha-D-Glucose <=> beta-D-Glucose (R01602, EC 5.1.3.3). Catalysed by aldose 1-epimerase: LIV_2383.
* beta-D-Glucose => beta-D-Glucose 6-phosphate. ATP + beta-D-Glucose <=> ADP + beta-D-Glucose 6-phosphate (R01600, EC 2.7.1.2). Catalysed by glucokinase: LIV_0439, LIV_1290.
* alpha-D-Glucose 6-phosphate <=> beta-D-Glucose 6-phosphate (R02739, EC 5.3.1.9). Catalysed by glucose-6-phosphate isomerase: pgi.
* alpha-D-Glucose 6-phosphate <=> beta-D-Fructose 6-phosphate (R02740, EC 5.3.1.9). Catalysed by glucose-6-phosphate isomerase: pgi.
* Pyruvate <=> Phosphoenolpyruvate. ATP + Pyruvate + Orthophosphate <=> AMP + Phosphoenolpyruvate + Diphosphate (R00206, EC 2.7.9.1). Catalysed by pyruvate, orthophosphate dikinase: LIV_1843.
* Acetate => Acetyl-CoA. ATP + Acetate + CoA <=> AMP + Diphosphate + Acetyl-CoA (R00235, EC 6.2.1.1). Catalysed by acetyl-CoA synthetase: LIV_2675.
* (S)-Lactate <=> Pyruvate. (S)-Lactate + NAD+ <=> Pyruvate + NADH + H+ (R00703, EC 1.1.1.27). Catalysed by L-lactate dehydrogenase: ldh (LIV_0180), LIV_1490, LIV_1642.
* Ethanol <=> Acetaldehyde. Ethanol + NAD+ <=> Acetaldehyde + NADH + H+ (R00754, EC 1.1.1.1). Catalysed by acetaldehyde dehydrogenase / alcohol dehydrogenase: LIV_1600.
* D-Glucose 1-phosphate <=> alpha-D-Glucose 6-phosphate (R00959, EC 5.4.2.2). Catalysed by phosphoglucomutase: LIV_2382.
* D-Glucose => alpha-D-Glucose 6-phosphate. Protein N(pi)-phospho-L-histidine + D-Glucose <=> Protein histidine + alpha-D-Glucose 6-phosphate (R02738, EC 2.7.1.199). Catalysed by sugar PTS system EIIA component: LIV_0962, LIV_1059; glucose PTS system EIICBA or EIICB component: LIV_0559.
* Salicin => Salicin 6-phosphate. Protein N(pi)-phospho-L-histidine + Salicin <=> Protein histidine + Salicin 6-phosphate (R04394, EC 2.7.1.-). Catalysed by sugar PTS system EIIA component: LIV_0962, LIV_1059.
* Salicin 6-phosphate => beta-D-Glucose 6-phosphate. Salicin 6-phosphate + H2O <=> Salicyl alcohol + beta-D-Glucose 6-phosphate (R05134, EC 3.2.1.86). Catalysed by 6-phospho-beta-glucosidase: LIV_0446, LIV_0460; 6-phospho-beta-glucosidase: LIV_0017, LIV_0094, LIV_0240, LIV_0247, LIV_0271, LIV_0502, LIV_0859, LIV_2649, LIV_2713.
* Arbutin => Arbutin 6-phosphate. Protein N(pi)-phospho-L-histidine + Arbutin <=> Protein histidine + Arbutin 6-phosphate (R05132, EC 2.7.1.-). Catalysed by sugar PTS system EIIA component: LIV_0962, LIV_1059.
* Arbutin 6-phosphate => beta-D-Glucose 6-phosphate. Arbutin 6-phosphate + H2O <=> Hydroquinone + beta-D-Glucose 6-phosphate (R05133, EC 3.2.1.86). Catalysed by 6-phospho-beta-glucosidase: LIV_0446, LIV_0460; 6-phospho-beta-glucosidase: LIV_0017, LIV_0094, LIV_0240, LIV_0247, LIV_0271, LIV_0502, LIV_0859, LIV_2649, LIV_2713.

Modules complete in this genome
* Glycolysis, core module involving three-carbon compounds (M00002)
* Glycolysis (Embden-Meyerhof pathway), glucose => pyruvate (M00001)
* Pyruvate oxidation, pyruvate => acetyl-CoA (M00307)
